Valine, leucine and isoleucine biosynthesis - Candidatus Kaiserbacteria bacterium NC_groundwater_79_Ag_B-0.1um_58_26
KEGG pathway kbn00290
Organism: Candidatus Kaiserbacteria bacterium NC_groundwater_79_Ag_B-0.1um_58_26 (Prokaryotes > Bacteria > Bacteria incertae sedis > Bacteria candidate phyla)
Derived from the reference map by orthology, which does not show that the pathway is active here.
Class: Metabolism > Amino acid metabolism

Valine/isoleucine biosynthesis, pyruvate => valine / 2-oxobutanoate => isoleucine (module M00019, partly present):
(1) Pyruvate => (S)-2-Acetolactate. Reaction R00226. No gene is listed for this step.
(2) (S)-2-Acetolactate <=> 3-Hydroxy-3-methyl-2-oxobutanoic acid (R05071, EC 1.1.1.86). Catalysed by ketol-acid reductoisomerase: ilvC (HYS26_00785).
(3) 3-Hydroxy-3-methyl-2-oxobutanoic acid <=> (R)-2,3-Dihydroxy-3-methylbutanoate. (R)-2,3-Dihydroxy-3-methylbutanoate + NADP+ <=> 3-Hydroxy-3-methyl-2-oxobutanoic acid + NADPH + H+ (R04440, EC 1.1.1.86). Catalysed by ketol-acid reductoisomerase: ilvC.
- Alternative to steps 2-3: (S)-2-Acetolactate => (R)-2,3-Dihydroxy-3-methylbutanoate. (R)-2,3-Dihydroxy-3-methylbutanoate + NADP+ <=> (S)-2-Acetolactate + NADPH + H+ (R04439, EC 1.1.1.86). Catalysed by ketol-acid reductoisomerase: ilvC.
(4) (R)-2,3-Dihydroxy-3-methylbutanoate => 3-Methyl-2-oxobutanoic acid. Reaction R04441. No gene is listed for this step.
(5) 3-Methyl-2-oxobutanoic acid => L-Valine. L-Valine + 2-Oxoglutarate <=> 3-Methyl-2-oxobutanoic acid + L-Glutamate (R01214, EC 2.6.1.42). Catalysed by branched-chain amino acid aminotransferase: HYS26_03875.
(6) New starting compound: 2-Oxobutanoate => (S)-2-Aceto-2-hydroxybutanoate. Reaction R08648. No gene is listed for this step.
(7) (S)-2-Aceto-2-hydroxybutanoate <=> (R)-3-Hydroxy-3-methyl-2-oxopentanoate (R05069, EC 1.1.1.86). Catalysed by ketol-acid reductoisomerase: ilvC.
(8) (R)-3-Hydroxy-3-methyl-2-oxopentanoate <=> (R)-2,3-Dihydroxy-3-methylpentanoate. (R)-2,3-Dihydroxy-3-methylpentanoate + NADP+ <=> (R)-3-Hydroxy-3-methyl-2-oxopentanoate + NADPH + H+ (R05068, EC 1.1.1.86). Catalysed by ketol-acid reductoisomerase: ilvC.
(9) (R)-2,3-Dihydroxy-3-methylpentanoate => (S)-3-Methyl-2-oxopentanoic acid. Reaction R05070. No gene is listed for this step.
(10) (S)-3-Methyl-2-oxopentanoic acid => L-Isoleucine. L-Isoleucine + 2-Oxoglutarate <=> (S)-3-Methyl-2-oxopentanoic acid + L-Glutamate (R02199, EC 2.6.1.42). Catalysed by branched-chain amino acid aminotransferase: HYS26_03875.

Further reactions:
- L-Leucine <=> 4-Methyl-2-oxopentanoate. L-Leucine + 2-Oxoglutarate <=> 4-Methyl-2-oxopentanoate + L-Glutamate (R01090, EC 2.6.1.42). Catalysed by branched-chain amino acid aminotransferase: HYS26_03875.
